Path2Models BMID000000142164: Purine metabolism
Organism: Sphingomonas sp. MM-1
71 reactions and 59 genes.
The model assigns no subsystems; reactions are grouped by the KEGG pathway of their KEGG reaction, so a group may be only a fragment of its pathway. Arrows are two-way because the pipeline did not curate directions.

reaction | equation | compartment | EC | gene rule | PMID
ATP:pyruvate 2-O-phosphotransferase | pyruvate + ATP <-> H(+) + ADP + phosphoenolpyruvate | intracellular | 2.7.1.40 | G432_11905 or G432_02855 or G432_21570 | -
GTP:pyruvate 2-O-phosphotransferase | H(+) + pyruvate + GTP <-> H(+) + GDP(2-) + phosphoenolpyruvate | intracellular | 2.7.1.40 | G432_11905 or G432_02855 | -
2'-Deoxyguanosine 5'-diphosphate:oxidized-thioredoxin 2'-oxidoreductase | thioredoxin + GDP(2-) <-> thioredoxin disulfide + H2O + dGDP | intracellular | 1.17.4.1 | G432_13135 or G432_16825 | -
ATP:dGMP phosphotransferase | dGDP + ADP <-> ATP + dGMP(2-) | intracellular | 2.7.4.12, 2.7.4.8 | G432_11670 | -
2'-Deoxyguanosine 5'-monophosphate phosphohydrolase | H2O + dGMP(2-) <-> 2'-deoxyguanosine + phosphate | intracellular | 3.1.3.2, 3.1.3.31, 3.1.3.5, 3.1.3.6, 3.6.1.11 | G432_17500 | -
dGTP triphosphohydrolase | H2O + dGTP(3-) <-> H(+) + triphosphate(4-) + 2'-deoxyguanosine | intracellular | 3.1.5.1 | G432_05505 | -
ATP:deoxyguanosine 5'-phosphotransferase | H(+) + dGMP(2-) + ADP <-> ATP + 2'-deoxyguanosine | intracellular | 2.7.1.113, 2.7.1.74 | G432_17500 | -
2'-Deoxyguanosine 5'-triphosphate diphosphohydrolase | H2O + dGTP(3-) <-> H(+) + diphosphate(3-) + dGMP(2-) | intracellular | 3.5.4.25, 3.6.1.-, 3.6.1.19, 3.6.1.23, 3.6.1.55, 3.6.1.56 | G432_02500 | -
5-phosphoribosylamine:diphosphate phospho-alpha-D-ribosyltransferase (glutamate-amidating) | H2O + L-glutamine zwitterion + 5-phosphoribosyl diphosphate <-> diphosphate(3-) + 5-phosphonato-D-ribosylaminium(1-) + L-glutamate | intracellular | 2.4.2.14 | G432_17360 | -
Xanthosine-5'-phosphate:L-glutamine amido-ligase (AMP-forming) | H2O + 5'-xanthylate(2-) + ATP + L-glutamine zwitterion <-> 2 H(+) + diphosphate(3-) + GMP(3-) + AMP + L-glutamate | intracellular | 6.3.4.1, 6.3.5.2 | G432_04865 or G432_08965 | -
5'-Phosphoribosylformylglycinamide:L-glutamine amido-ligase (ADP-forming) | H2O + ATP + L-glutamine zwitterion + N(2)-formyl-N(1)-(5-phospho-D-ribosyl)glycinamide(2-) <-> H(+) + 2-(Formamido)-N1-(5-prime-phosphoribosyl)acetamidine + ADP + L-glutamate + phosphate | intracellular | 6.3.5.3 | G432_05625 or G432_17760 or G432_17765 | -
2-(Formamido)-N1-(5-phosphoribosyl)acetamidine cyclo-ligase (ADP-forming) | H(+) + ATP + 2-(Formamido)-N1-(5-prime-phosphoribosyl)acetamidine <-> H(+) + 5-amino-1-(5-phosphonato-D-ribosyl)imidazol-3-ium + ADP + phosphate | intracellular | 6.3.3.1 | G432_17965 | -
5-amino-1-(5-phospho-D-ribosyl)imidazole:carbon-dioxide ligase (ADP-forming) | 2 H(+) + 5-carboxylatoamino-1-(5-O-phosphonato-D-ribosyl)imidazole(3-) + ADP + phosphate <-> ATP + 5-amino-1-(5-phosphonato-D-ribosyl)imidazol-3-ium + bicarbonate | intracellular | 6.3.4.18 | G432_10010 | -
Xanthosine-5'-phosphate:ammonia ligase (AMP-forming) | 2 H(+) + diphosphate(3-) + GMP(3-) + AMP <-> NH4(+) + 5'-xanthylate(2-) + ATP | intracellular | 6.3.4.1, 6.3.5.2 | G432_04865 or G432_08965 | -
Urea amidohydrolase | 2 H(+) + urea + H2O <-> CO(2) + 2 NH4(+) | intracellular | 3.5.1.5 | G432_07345 or G432_07350 or G432_07355 | -
IMP:NAD+ oxidoreductase | H(+) + NADH(2-) + 5'-xanthylate(2-) <-> IMP(2-) + H2O + NAD(+) | intracellular | 1.1.1.205 | G432_02905 | -
IMP:L-aspartate ligase (GDP-forming) | H(+) + IMP(2-) + L-aspartate(1-) + GTP <-> 2 H(+) + GDP(2-) + N(6)-(1,2-dicarboxylatoethyl)-AMP(4-) + phosphate | intracellular | 6.3.4.4 | G432_17665 | -
N6-(1,2-dicarboxyethyl)AMP AMP-lyase (fumarate-forming) | AMP + fumarate(2-) <-> N(6)-(1,2-dicarboxylatoethyl)-AMP(4-) | intracellular | 4.3.2.2 | G432_01195 | -
ATP:GMP phosphotransferase | H(+) + GMP(3-) + ATP <-> GDP(2-) + ADP | intracellular | 2.7.4.8 | G432_11670 | -
polyribonucleotide:phosphate guanylyltransferase | A 3'-phosphopolynucleotide + phosphate <-> GDP(2-) + A 3'-phosphopolynucleotide | intracellular | 2.7.7.8 | G432_07600 | -
polyribonucleotide:phosphate adenylyltransferase | A 3'-phosphopolynucleotide + phosphate <-> A 3'-phosphopolynucleotide + ADP | intracellular | 2.7.7.8 | G432_07600 | -
ATP:polynucleotide adenylyltransferase | ATP + A 3'-phosphopolynucleotide <-> diphosphate(3-) + A 3'-phosphopolynucleotide | intracellular | 2.7.7.19, 2.7.7.48, 2.7.7.6 | G432_07970 or G432_11755 or G432_17375 or G432_17380 | -
GTP:RNA guanylyltransferase (DNA-directed) | A 3'-phosphopolynucleotide + GTP <-> diphosphate(3-) + A 3'-phosphopolynucleotide | intracellular | 2.7.7.48, 2.7.7.6 | G432_07970 or G432_11755 or G432_17375 or G432_17380 | -
Deoxyadenosine 5'-triphosphate:DNA deoxynucleotidyltransferase (DNA-directed) | diphosphate(3-) + DNA <-> dATP + DNA | intracellular | 2.7.7.7 | G432_00625 or G432_02860 or G432_03745 or G432_10090 or G432_10235 or G432_11300 or G432_11650 or G432_12280 or G432_15975 | -
ATP:dADP phosphotransferase | ATP + dADP <-> dATP + ADP | intracellular | 2.7.4.6 | G432_02855 or G432_11905 | -
dATP:pyruvate 2-O-phosphotransferase | pyruvate + dATP <-> H(+) + dADP + phosphoenolpyruvate | intracellular | 2.7.1.40 | G432_11905 or G432_02855 | -
2'-Deoxyadenosine 5'-diphosphate:oxidized-thioredoxin 2'-oxidoreductase | thioredoxin + ADP <-> thioredoxin disulfide + H2O + dADP | intracellular | 1.17.4.1 | G432_13135 or G432_16825 | -
ATP:dAMP phosphotransferase | dADP + ADP <-> ATP + dAMP | intracellular | 2.7.4.11, 2.7.4.3 | G432_08030 | -
2'-Deoxyadenosine 5'-monophosphate phosphohydrolase | H2O + dAMP <-> 2'-deoxyadenosine + phosphate | intracellular | 3.1.3.5 | G432_17500 | -
ATP:deoxyadenosine 5'-phosphotransferase | H(+) + dAMP + ADP <-> ATP + 2'-deoxyadenosine | intracellular | 2.7.1.74, 2.7.1.76 | G432_17500 | -
dGTP:pyruvate 2-O-phosphotransferase | pyruvate + dGTP(3-) <-> H(+) + dGDP + phosphoenolpyruvate | intracellular | 2.7.1.40 | G432_11905 or G432_02855 | -
ATP:dGDP phosphotransferase | H(+) + ATP + dGDP <-> dGTP(3-) + ADP | intracellular | 2.7.4.6 | G432_02855 or G432_11905 | -
Deoxyguanosine 5'-triphosphate:DNA deoxynucleotidyltransferase (DNA-directed) | diphosphate(3-) + DNA <-> dGTP(3-) + DNA | intracellular | 2.7.7.7 | G432_00625 or G432_02860 or G432_03745 or G432_10090 or G432_10235 or G432_11300 or G432_11650 or G432_12280 or G432_15975 | -
AMP:diphosphate phospho-D-ribosyltransferase | adenine + 5-phosphoribosyl diphosphate <-> diphosphate(3-) + AMP | intracellular | 2.4.2.7, 2.4.2.8 | G432_02025 | -
ATP:sulfate adenylyltransferase | H(+) + ATP + sulfate <-> diphosphate(3-) + adenosine 5'-phosphosulfate | intracellular | 2.7.7.4 | G432_17720 or G432_17725 | -
ATP:adenylylsulfate 3'-phosphotransferase | H(+) + 3'-phosphoadenosine-5'-phosphosulfate + ADP <-> adenosine 5'-phosphosulfate + ATP | intracellular | 2.7.1.25 | G432_17725 or G432_17730 | -
Inosine 5'-triphosphate pyrophosphohydrolase | H2O + ITP(3-) <-> H(+) + diphosphate(3-) + IMP(2-) | intracellular | 3.6.1.-, 3.6.1.19, 3.6.1.8 | G432_01185 or G432_02500 | -
Inosine 5'-monophosphate phosphohydrolase | inosine + phosphate <-> IMP(2-) + H2O | intracellular | 3.1.3.1, 3.1.3.31, 3.1.3.5 | G432_17500 | -
IMP 1,2-hydrolase (decyclizing) | IMP(2-) + H2O <-> 5-formamido-1-(5-phospho-D-ribosyl)imidazole-4-carboxamide(2-) | intracellular | 2.1.2.3, 3.5.4.10 | G432_07570 | -
10-Formyltetrahydrofolate:5'-phosphoribosyl-5-amino-4-imidazolecarboxamide formyltransferase | 10-formyltetrahydrofolate(2-) + 5-amino-1-(5-phospho-D-ribosyl)imidazole-4-carboxamide(2-) <-> 5-formamido-1-(5-phospho-D-ribosyl)imidazole-4-carboxamide(2-) + (6S)-5,6,7,8-tetrahydrofolate | intracellular | 2.1.2.3 | G432_07570 or G432_11575 or G432_17960 | -
5-formaminoimidazole-4-carboxamide-1-beta-D-ribofuranosyl 5'-monophosphate synthetase | ATP + 5-amino-1-(5-phospho-D-ribosyl)imidazole-4-carboxamide(2-) + formate <-> 5-formamido-1-(5-phospho-D-ribosyl)imidazole-4-carboxamide(2-) + ADP + phosphate | intracellular | 6.3.4.- | G432_07570 | -
10-Formyltetrahydrofolate:5'-phosphoribosylglycinamide formyltransferase | H(+) + N(2)-formyl-N(1)-(5-phospho-D-ribosyl)glycinamide(2-) + (6S)-5,6,7,8-tetrahydrofolate <-> 10-formyltetrahydrofolate(2-) + N(1)-(5-phospho-D-ribosyl)glycinamide(1-) | intracellular | 2.1.2.2 | G432_11575 or G432_17960 or G432_07570 | -
5-Phospho-D-ribosylamine:glycine ligase (ADP-forming) | H(+) + N(1)-(5-phospho-D-ribosyl)glycinamide(1-) + ADP + phosphate <-> glycine + ATP + 5-phosphonato-D-ribosylaminium(1-) | intracellular | 6.3.4.13 | G432_09025 | -
GTP diphosphohydrolase (diphosphate-forming) | H2O + GTP <-> H(+) + diphosphate(3-) + GMP(3-) | intracellular | 3.5.4.25, 3.6.1.19, 3.6.1.55, 3.6.1.8, 3.6.1.9 | G432_01185 or G432_02500 | -
Guanosine 5'-monophosphate phosphohydrolase | guanosine + phosphate <-> GMP(3-) + H2O | intracellular | 3.1.3.1, 3.1.3.2, 3.1.3.25, 3.1.3.31, 3.1.3.5, 3.1.3.6, 3.6.1.11 | G432_17500 | -
GMP:diphosphate 5-phospho-alpha-D-ribosyltransferase | guanine + 5-phosphoribosyl diphosphate <-> diphosphate(3-) + GMP(3-) | intracellular | 2.4.2.22, 2.4.2.7, 2.4.2.8 | G432_02025 | -
XTP pyrophosphohydrolase | H(+) + diphosphate(3-) + 5'-xanthylate(2-) <-> XTP(3-) + H2O | intracellular | 3.6.1.-, 3.6.1.19 | G432_02500 | -
ATP diphosphohydrolase (diphosphate-forming) | H2O + ATP <-> H(+) + diphosphate(3-) + AMP | intracellular | 3.6.1.8, 6.5.1.1, 6.5.1.3 | G432_01185 | -
2'-Deoxyinosine-5'-triphosphate pyrophosphohydrolase | dITP + H2O <-> H(+) + diphosphate(3-) + dIMP | intracellular | 3.6.1.-, 3.6.1.19 | G432_02500 | -
1-(5'-Phosphoribosyl)-5-amino-4-imidazolecarboxamide:pyrophosphate phosphoribosyltransferase | 5-phosphoribosyl diphosphate + 5-amino-4-imidazolecarboxyamide <-> diphosphate(3-) + 5-amino-1-(5-phospho-D-ribosyl)imidazole-4-carboxamide(2-) | intracellular | 2.4.2.7 | G432_02025 | -
1-(5'-Phosphoribosyl)-5-amino-4-(N-succinocarboxamide)-imidazole AMP-lyase | (2S)-2-[5-amino-1-(5-O-phosphonato-beta-D-ribosyl)imidazole-4-carboxamido]succinate <-> 5-amino-1-(5-phospho-D-ribosyl)imidazole-4-carboxamide(2-) + fumarate(2-) | intracellular | 4.3.2.2 | G432_01195 | -
ATP:GDP phosphotransferase | H(+) + GTP + ADP <-> ATP + GDP(2-) | intracellular | 2.7.4.6, 2.7.4.8 | G432_02855 or G432_11905 | -
hypoxanthine:NAD+ oxidoreductase | H2O + hypoxanthine + NAD(+) <-> H(+) + NADH(2-) + 9H-xanthine | intracellular | 1.1.1.204, 1.17.1.4 | G432_12955 or G432_12960 or G432_12965 | -
xanthine:NAD+ oxidoreductase | H(+) + NADH(2-) + 7,9-dihydro-1H-purine-2,6,8(3H)-trione <-> 9H-xanthine + H2O + NAD(+) | intracellular | 1.1.1.204, 1.17.1.4 | G432_12955 or G432_12960 or G432_12965 | -
Hypoxanthine:oxygen oxidoreductase | H2O + hypoxanthine + dioxygen <-> 9H-xanthine + hydrogen peroxide | intracellular | 1.17.1.4, 1.17.3.2, 1.2.3.11 | G432_12955 or G432_12960 or G432_12965 | -
Xanthine:oxygen oxidoreductase | hydrogen peroxide + 7,9-dihydro-1H-purine-2,6,8(3H)-trione <-> 9H-xanthine + H2O + dioxygen | intracellular | 1.17.3.2 | G432_12955 or G432_12960 or G432_12965 | -
Xanthosine 5'-phosphate phosphohydrolase | H2O + 5'-xanthylate(2-) <-> xanthosine + phosphate | intracellular | 3.1.3.5 | G432_17500 | -
ATP:D-ribose-5-phosphate diphosphotransferase | H(+) + AMP + 5-phosphoribosyl diphosphate <-> ATP + D-ribose 5-phosphate | intracellular | 2.7.6.1 | G432_09485 or G432_19450 | -
AMP phosphoribohydrolase | adenine + D-ribose 5-phosphate <-> AMP + H2O | intracellular | 3.2.2.4 | G432_16490 | -
ADP-ribose ribophosphohydrolase | H2O + ADP-D-ribose <-> 2 H(+) + AMP + D-ribose 5-phosphate | intracellular | 3.6.1.-, 3.6.1.13, 3.6.1.21, 3.6.1.53 | G432_07585 | -
1-(5-Phosphoribosyl)-5-amino-4-carboxyimidazole:L-aspartate ligase (ADP-forming) | H(+) + (2S)-2-[5-amino-1-(5-O-phosphonato-beta-D-ribosyl)imidazole-4-carboxamido]succinate + ADP + phosphate <-> ATP + L-aspartate(1-) + 5-amino-1-(5-phosphonato-D-ribosyl)imidazole-4-carboxylate | intracellular | 6.3.2.6 | G432_17770 | -
5-carboxyamino-1-(5-phospho-D-ribosyl)imidazole carboxymutase | 5-amino-1-(5-phosphonato-D-ribosyl)imidazole-4-carboxylate <-> 5-carboxylatoamino-1-(5-O-phosphonato-D-ribosyl)imidazole(3-) | intracellular | 5.4.99.18 | G432_10005 | -
ATP:ADP phosphatransferase | ATP + ADP <-> ATP + ADP | intracellular | 2.4.2.12, 2.7.4.6, 3.6.4.10 | G432_02855 or G432_11905 | -
ATP:AMP phosphotransferase | AMP + ATP <-> 2 ADP | intracellular | 2.7.4.3 | G432_08030 | -
ATP:IDP phosphotransferase | H(+) + ATP + IDP <-> ITP(3-) + ADP | intracellular | 2.7.4.6 | G432_02855 | -
guanosine 3'-diphosphate 5'-triphosphate 5'-phosphohydrolase | 2 H(+) + guanosine 3',5'-bis(diphosphate) + phosphate <-> H(+) + guanosine 3'-diphosphate 5'-triphosphate + H2O | intracellular | 3.6.1.11, 3.6.1.40 | G432_09380 or G432_17985 | -
ATP:GTP 3'-diphosphotransferase | H(+) + AMP + guanosine 3'-diphosphate 5'-triphosphate <-> ATP + GTP | intracellular | 2.7.6.5 | G432_11740 | -
ATP phosphohydrolase | H2O + ATP <-> H(+) + ADP + phosphate | intracellular | 3.6.3.6 | G432_01185 | -
ATP:dIDP phosphotransferase | dIDP + ATP <-> dITP + ADP | intracellular | 2.7.4.6 | G432_02855 | -
ATP:adenosine 5'-phosphotransferase | H(+) + AMP + ADP <-> adenosine + ATP | intracellular | 2.7.1.20, 2.7.1.74 | G432_17500 | -
Adenosine 5'-monophosphate phosphohydrolase | adenosine + phosphate <-> AMP + H2O | intracellular | 3.1.3.1, 3.1.3.2, 3.1.3.31, 3.1.3.5, 3.1.3.6, 3.6.1.11, 3.6.1.5, 3.6.1.9 | G432_17500 | -